# Folate biosynthesis - Methylacidiphilum kamchatkense
KEGG pathway mkc00790
Organism: Methylacidiphilum kamchatkense (Prokaryotes > Bacteria > Verrucomicrobiota > Methylacidiphilum)
The steps and any description are KEGG's general ones. This genome's genes are matched to them by orthology.
Class: Metabolism > Metabolism of cofactors and vitamins

## Molybdenum cofactor biosynthesis, GTP => molybdenum cofactor (module M00880, complete in this genome)
1. GTP => (8S)-3',8-Cyclo-7,8-dihydroguanosine 5'-triphosphate. GTP + S-Adenosyl-L-methionine + Reduced acceptor <=> (8S)-3',8-Cyclo-7,8-dihydroguanosine 5'-triphosphate + 5'-Deoxyadenosine + L-Methionine + Acceptor (R09394, EC 4.1.99.22). Catalysed by GTP 3',8-cyclase: kam1_423.
2. (8S)-3',8-Cyclo-7,8-dihydroguanosine 5'-triphosphate => Precursor Z. (8S)-3',8-Cyclo-7,8-dihydroguanosine 5'-triphosphate + H2O <=> Precursor Z + Diphosphate (R11372, EC 4.6.1.17). Catalysed by cyclic pyranopterin monophosphate synthase: kam1_50.
3. Precursor Z => Molybdopterin. Precursor Z + 2 Thiocarboxy-[sulfur-carrier protein] <=> Molybdopterin + 2 Sulfur-carrier protein (R09395, EC 2.8.1.12). Catalysed by molybdopterin synthase catalytic subunit: kam1_425.
4. Molybdopterin => Adenylated molybdopterin. ATP + Molybdopterin <=> Diphosphate + Adenylated molybdopterin (R09726, EC 2.7.7.75). Catalysed by molybdopterin adenylyltransferase: kam1_51.
5. Adenylated molybdopterin => Molybdoenzyme molybdenum cofactor. Adenylated molybdopterin + Molybdate <=> Molybdoenzyme molybdenum cofactor + AMP + H2O (R09735, EC 2.10.1.1). Catalysed by molybdopterin molybdotransferase: kam1_1000.

## Tetrahydrofolate biosynthesis, GTP => THF (module M00126, partly present)
1. GTP => Formamidopyrimidine nucleoside triphosphate. GTP + H2O <=> Formamidopyrimidine nucleoside triphosphate (R00428, EC 3.5.4.16). Catalysed by GTP cyclohydrolase IB: folE2 (kam1_62).
2. Formamidopyrimidine nucleoside triphosphate => 2,5-Diaminopyrimidine nucleoside triphosphate. Formamidopyrimidine nucleoside triphosphate + H2O <=> 2,5-Diaminopyrimidine nucleoside triphosphate + Formate (R05046, EC 3.5.4.16). Catalysed by GTP cyclohydrolase IB: folE2.
3. 2,5-Diaminopyrimidine nucleoside triphosphate <=> 2,5-Diamino-6-(5'-triphosphoryl-3',4'-trihydroxy-2'-oxopentyl)-amino-4-oxopyrimidine (R05048, EC 3.5.4.16). Catalysed by GTP cyclohydrolase IB: folE2.
4. 2,5-Diamino-6-(5'-triphosphoryl-3',4'-trihydroxy-2'-oxopentyl)-amino-4-oxopyrimidine => 7,8-Dihydroneopterin 3'-triphosphate. 7,8-Dihydroneopterin 3'-triphosphate + H2O <=> 2,5-Diamino-6-(5'-triphosphoryl-3',4'-trihydroxy-2'-oxopentyl)-amino-4-oxopyrimidine (R04639, EC 3.5.4.16). Catalysed by GTP cyclohydrolase IB: folE2.
5. 7,8-Dihydroneopterin 3'-triphosphate => Dihydroneopterin phosphate. Reaction R04638. No gene is listed for this step.
6. Dihydroneopterin phosphate => 7,8-Dihydroneopterin. Reaction R04621. No gene is listed for this step.
Alternative to steps 5-6: 7,8-Dihydroneopterin 3'-triphosphate => 7,8-Dihydroneopterin. 7,8-Dihydroneopterin 3'-triphosphate + 3 H2O <=> 7,8-Dihydroneopterin + 3 Orthophosphate (R04620, EC 3.1.3.1). Catalysed by alkaline phosphatase D: kam1_678.
7. 7,8-Dihydroneopterin => 6-(Hydroxymethyl)-7,8-dihydropterin. Reaction R03504. No gene is listed for this step.
8. 6-(Hydroxymethyl)-7,8-dihydropterin => 6-Hydroxymethyl-7,8-dihydropterin diphosphate. ATP + 6-(Hydroxymethyl)-7,8-dihydropterin <=> AMP + 6-Hydroxymethyl-7,8-dihydropterin diphosphate (R03503, EC 2.7.6.3). Catalysed by 2-amino-4-hydroxy-6-hydroxymethyldihydropteridine diphosphokinase: kam1_1836.
9. From the product of step 7: 6-(Hydroxymethyl)-7,8-dihydropterin => Dihydropteroate. 6-(Hydroxymethyl)-7,8-dihydropterin + 4-Aminobenzoate <=> Dihydropteroate + H2O (R03066, EC 2.5.1.15). Catalysed by dihydropteroate synthase: kam1_2075, kam1_409.
10. From the product of step 8: 6-Hydroxymethyl-7,8-dihydropterin diphosphate => Dihydropteroate. 6-Hydroxymethyl-7,8-dihydropterin diphosphate + 4-Aminobenzoate <=> Diphosphate + Dihydropteroate (R03067, EC 2.5.1.15). Catalysed by dihydropteroate synthase: kam1_2075, kam1_409.
11. Dihydropteroate => Dihydrofolate. ATP + Dihydropteroate + L-Glutamate <=> ADP + Orthophosphate + Dihydrofolate (R02237, EC 6.3.2.12, 6.3.2.17). Catalysed by dihydrofolate synthase / folylpolyglutamate synthase: kam1_1798.
12. Dihydrofolate <=> Tetrahydrofolate. Reaction R00936 or R00939. No gene is listed for this step.

## PreQ1 biosynthesis, GTP => 7-Aminomethyl-7-deazaguanine (module M00988, partly present)
1. GTP => Formamidopyrimidine nucleoside triphosphate. Reaction R00428 (folE2), as in step 1 of module M00126.
2. Formamidopyrimidine nucleoside triphosphate => 2,5-Diaminopyrimidine nucleoside triphosphate. Reaction R05046 (folE2), as in step 2 of module M00126.
3. 2,5-Diaminopyrimidine nucleoside triphosphate => 2,5-Diamino-6-(5'-triphosphoryl-3',4'-trihydroxy-2'-oxopentyl)-amino-4-oxopyrimidine. Reaction R05048 (folE2), as in step 3 of module M00126.
4. 2,5-Diamino-6-(5'-triphosphoryl-3',4'-trihydroxy-2'-oxopentyl)-amino-4-oxopyrimidine => 7,8-Dihydroneopterin 3'-triphosphate. Reaction R04639 (folE2), as in step 4 of module M00126.
5. 7,8-Dihydroneopterin 3'-triphosphate => 6-Carboxy-5,6,7,8-tetrahydropterin. 7,8-Dihydroneopterin 3'-triphosphate + H2O <=> 6-Carboxy-5,6,7,8-tetrahydropterin + Acetaldehyde + Triphosphate (R09959, EC 4.1.2.50). Catalysed by 6-pyruvoyltetrahydropterin/6-carboxytetrahydropterin synthase: kam1_1283.
6. 6-Carboxy-5,6,7,8-tetrahydropterin => 7-Carboxy-7-carbaguanine. 6-Carboxy-5,6,7,8-tetrahydropterin <=> 7-Carboxy-7-carbaguanine + Ammonia (R10002, EC 4.3.99.3). Catalysed by 7-carboxy-7-deazaguanine synthase: kam1_1276, kam1_1277.
7. 7-Carboxy-7-carbaguanine => 7-Cyano-7-carbaguanine. Reaction R09978. No gene is listed for this step.
8. 7-Cyano-7-carbaguanine => 7-Aminomethyl-7-carbaguanine. Reaction R07605. No gene is listed for this step.

## Further reactions
GTP => 2,5-Diamino-6-(5-phospho-D-ribosylamino)pyrimidin-4(3H)-one. GTP + 4 H2O <=> Formate + 2,5-Diamino-6-(5-phospho-D-ribosylamino)pyrimidin-4(3H)-one + 2 Orthophosphate (R00425, EC 3.5.4.25). Catalysed by 3,4-dihydroxy 2-butanone 4-phosphate synthase / GTP cyclohydrolase II: ribA (kam1_2131).
7,8-Dihydroneopterin 3'-triphosphate => 6-Pyruvoyltetrahydropterin. 7,8-Dihydroneopterin 3'-triphosphate <=> 6-Pyruvoyltetrahydropterin + Triphosphate (R04286, EC 4.2.3.12). Catalysed by 6-pyruvoyltetrahydropterin/6-carboxytetrahydropterin synthase: kam1_1283.
Tetrahydrofolate <=> THF-L-glutamate. ATP + Tetrahydrofolate + L-Glutamate <=> ADP + Orthophosphate + THF-L-glutamate (R00942, EC 6.3.2.17). Catalysed by dihydrofolate synthase / folylpolyglutamate synthase: kam1_1798.
4a-Hydroxytetrahydrobiopterin => Dihydrobiopterin. 4a-Hydroxytetrahydrobiopterin <=> Dihydrobiopterin + H2O (R04734, EC 4.2.1.96). Catalysed by 4a-hydroxytetrahydrobiopterin dehydratase: kam1_1018.
Molybdoenzyme molybdenum cofactor => Guanylyl molybdenum cofactor. Molybdoenzyme molybdenum cofactor + GTP <=> Guanylyl molybdenum cofactor + Diphosphate (R11581, EC 2.7.7.77). Catalysed by molybdenum cofactor guanylyltransferase: kam1_998.
Chorismate => 4-Amino-4-deoxychorismate. Chorismate + L-Glutamine <=> 4-Amino-4-deoxychorismate + L-Glutamate (R01716, EC 2.6.1.85). Catalysed by para-aminobenzoate synthetase component I: kam1_2047.
4-Amino-4-deoxychorismate => 4-Aminobenzoate. 4-Amino-4-deoxychorismate <=> 4-Aminobenzoate + Pyruvate (R05553, EC 4.1.3.38). Catalysed by 4-amino-4-deoxychorismate lyase: kam1_1522.
THF-polyglutamate <=> THF-polyglutamate. ATP + THF-polyglutamate(n) + L-Glutamate <=> ADP + Orthophosphate + THF-polyglutamate(n+1) (R04241, EC 6.3.2.17). Catalysed by dihydrofolate synthase / folylpolyglutamate synthase: kam1_1798.

## Compounds on the reference map, across all species
GTP; Tetrahydrofolate; 5-Phospho-alpha-D-ribose 1-diphosphate; 4-Hydroxybenzoate; Chorismate; Glycolaldehyde; Dihydrobiopterin; Tetrahydrobiopterin; Dihydrofolate; Folate; 4-Aminobenzoate; Sepiapterin; Dihydropteroate; 5,6,7,8-Tetrahydromethanopterin; 6-(Hydroxymethyl)-7,8-dihydropterin; 2,5-Diamino-6-(5-phospho-D-ribosylamino)pyrimidin-4(3H)-one; Pyrimidodiazepine; 7,8-Dihydrobiopterin; THF-polyglutamate; 6-Pyruvoyltetrahydropterin; 6-Lactoyl-5,6,7,8-tetrahydropterin; 6-Hydroxymethyl-7,8-dihydropterin diphosphate; 7,8-Dihydroneopterin; 7,8-Dihydroneopterin 3'-triphosphate; Formamidopyrimidine nucleoside triphosphate; 2,5-Diaminopyrimidine nucleoside triphosphate; Molybdopterin; Dihydroneopterin phosphate; Neopterin; 7,8-Dihydromethanopterin; 2,5-Diamino-6-(5'-triphosphoryl-3',4'-trihydroxy-2'-oxopentyl)-amino-4-oxopyrimidine; Biopterin; THF-L-glutamate; 4-Amino-4-deoxychorismate; 4a-Hydroxytetrahydrobiopterin; 7-Cyano-7-carbaguanine; 7-Aminomethyl-7-carbaguanine; Molybdoenzyme molybdenum cofactor; Precursor Z; Tetrahydrosarcinapterin; Adenylated molybdopterin; Guanylyl molybdenum cofactor; 6-Carboxy-5,6,7,8-tetrahydropterin; 7-Carboxy-7-carbaguanine; L-threo-Tetrahydrobiopterin; 4-(beta-D-Ribofuranosyl)aniline 5'-phosphate; N-[(7,8-Dihydropterin-6-yl)methyl]-4-(beta-D-ribofuranosyl)aniline 5'-phosphate; 7,8-Dihydroneopterin 2'-phosphate; 7,8-Dihydroneopterin 2',3'-cyclic phosphate; 5,6,7,8-Tetrahydromonapterin; 7,8-Dihydromonapterin; 7,8-Dihydroxanthopterin; 7,8-Dihydromonapterin 3'-triphosphate; 4-(beta-D-Ribofuranosyl)phenol 5'-phosphate; (8S)-3',8-Cyclo-7,8-dihydroguanosine 5'-triphosphate; Cytidylyl molybdenum cofactor; Thio-molybdenum cofactor; 6-(1'-Hydroxy-2'-oxopropyl)-tetrahydropterin

## Modules complete in this genome
Molybdenum cofactor biosynthesis, GTP => molybdenum cofactor (M00880)

## Related pathways
Purine metabolism; Phenylalanine, tyrosine and tryptophan biosynthesis; One carbon pool by folate; Methane metabolism
